# Chromatin organisation > post-translational histone modification > histone lysine methylation > COMPASS histone trimethylation complex > component RBL

Organism: Marchantia polymorpha
Source: MapMan bin assignment (PLAZA 5.0)

Genes assigned to this bin (1):
- Mapoly0028s0049

Identifier: 12.3.3.1.2
Parent bin: Chromatin organisation > post-translational histone modification > histone lysine methylation > COMPASS histone trimethylation complex
